Organism: Daucus carota
Source: MapMan bin assignment (PLAZA 5.0)

5'-nucleotidase (1):
DCAR_013820

Ureidoglycolate amidohydrolase (1):
DCAR_027281

Guanosine deaminase (1):
DCAR_029726

NSH1-NSH2 nucleoside hydrolase heterodimer (2):
DCAR_001101, DCAR_020763

Xanthine dehydrogenase (1):
DCAR_002067

Urate oxidase (1):
DCAR_004552

S-allantoin synthase (2):
DCAR_025012, DCAR_029548

Allantoinase (1):
DCAR_004080

Allantoate amidohydrolase (1):
DCAR_004342

Ureidoglycine aminohydrolase (1):
DCAR_008330

MapMan bin: Nucleotide metabolism > purines > catabolism
Identifier: 6.1.5
Parent bin: Nucleotide metabolism > purines
Child terms with annotated genes: Nucleotide metabolism > purines > catabolism > 5'-nucleotidase (1); Nucleotide metabolism > purines > catabolism > ureidoglycolate amidohydrolase (1); Nucleotide metabolism > purines > catabolism > guanosine deaminase (GSDA) (1); Nucleotide metabolism > purines > catabolism > NSH1-NSH2 nucleoside hydrolase heterodimer (2); Nucleotide metabolism > purines > catabolism > xanthine dehydrogenase (XDH) (1); Nucleotide metabolism > purines > catabolism > urate oxidase (UOX) (1); Nucleotide metabolism > purines > catabolism > S-allantoin synthase (TTL) (2); Nucleotide metabolism > purines > catabolism > allantoinase (1); Nucleotide metabolism > purines > catabolism > allantoate amidohydrolase (AAH) (1); Nucleotide metabolism > purines > catabolism > ureidoglycine aminohydrolase (1)
